# Lipid metabolism > glycerolipid biosynthesis > phosphatidate > endoplasmic reticulum phosphatidate biosynthesis > lysophosphatidate acyltransferase (LPAT)

Organism: Magnolia biondii
Source: MapMan bin assignment (PLAZA 5.0)

Genes assigned to this bin (3):
- MBI01_g18893_MAGBIO
- MBI04_g28753_MAGBIO
- MBI16_g32006_MAGBIO

Identifier: 5.2.1.2.4
Parent bin: Lipid metabolism > glycerolipid biosynthesis > phosphatidate > endoplasmic reticulum phosphatidate biosynthesis
